Organism: Vaccinium macrocarpon
Source: MapMan bin assignment (PLAZA 5.0)

Genes assigned to this bin (3):
- vmacro05267
- vmacro06261
- vmacro18842

MapMan bin: Cellular respiration > glycolysis > cytosolic glycolysis > phosphofructokinase activities > ATP-dependent phosphofructokinase
Identifier: 2.1.1.1.1
Parent bin: Cellular respiration > glycolysis > cytosolic glycolysis > phosphofructokinase activities
